XMP biosynthesis via de novo pathway in Gemmatimonas aurantiaca T-27

Class: Purine metabolism. Proteins placed by automatic annotation (unreviewed entries).

Sub-pathway: XMP from IMP
Step 1 of 1: IMP dehydrogenase (EC 1.1.1.205). Genes: guaB (GAU_2451, C1AB87)
  IMP + NAD(+) + H2O = XMP + NADH + H(+) [RHEA:11708]
